UDP-alpha-D-xylose biosynthesis in Pisolithus microcarpus 441

Class: Nucleotide-sugar biosynthesis. Proteins placed by automatic annotation (unreviewed entries).

Sub-pathway: UDP-alpha-D-xylose from UDP-alpha-D-glucuronate
Step 1 of 1: UDP-glucuronate decarboxylase (EC 4.1.1.35). Genes: PISMIDRAFT_535829 (A0A0C9YAI9), PISMIDRAFT_535832 (A0A0C9ZGZ4)
  UDP-alpha-D-glucuronate + H(+) = UDP-alpha-D-xylose + CO2 [RHEA:23916]
